Dimethylallyl diphosphate biosynthesis in Habropoda laboriosa

Class: Isoprenoid biosynthesis. Proteins placed by automatic annotation (unreviewed entries).

Sub-pathway: dimethylallyl diphosphate from isopentenyl diphosphate
Step 1 of 1: isopentenyl-diphosphate Delta-isomerase (EC 5.3.3.2). Genes: WH47_01836 (A0A0L7QU11)
  isopentenyl diphosphate = dimethylallyl diphosphate [RHEA:23284]
